Organism: Vidua macroura. Proteins placed by automatic annotation (unreviewed entries).

Sub-pathway: N-acetyl-alpha-D-glucosamine 1-phosphate from alpha-D-glucosamine 6-phosphate (route I)
Step 1 of 2: glucosamine-phosphate N-acetyltransferase (EC 2.3.1.4). Genes: Gnpnat1 (VIDMAC_R02488, A0A852EUQ6)
  D-glucosamine 6-phosphate + acetyl-CoA = N-acetyl-D-glucosamine 6-phosphate + CoA + H(+) [RHEA:10292]
Step 2 of 2: phosphoacetylglucosamine mutase (EC 5.4.2.3). Genes: Pgm3 (VIDMAC_R10848, A0A852EMI3)
  N-acetyl-alpha-D-glucosamine 1-phosphate = N-acetyl-D-glucosamine 6-phosphate [RHEA:23804]

Sub-pathway: alpha-D-glucosamine 6-phosphate from D-fructose 6-phosphate
Step 1 of 1: glutamine--fructose-6-phosphate transaminase (isomerizing) (EC 2.6.1.16). Genes: Gfpt1 (VIDMAC_R10629, A0A852DWW7), Gfpt2 (VIDMAC_R08677, A0A852E7M9)
  D-fructose 6-phosphate + L-glutamine = D-glucosamine 6-phosphate + L-glutamate [RHEA:13237]

Pathway: UDP-N-acetyl-alpha-D-glucosamine biosynthesis (nucleotide-sugar biosynthesis) in Vidua macroura.
